EMBL GEMs Pontibacter indicus LP100: Murein Recycling
Organism: Pontibacter indicus LP100
26 reactions and 16 genes.
The model file names no subsystems; reactions are grouped by the subsystem or pathway that their identifiers have in BiGG, VMH, KEGG or MetaCyc, so a group may be only a fragment of its pathway.

1. L-alanyl-gamma-glutamate epimerase, EC 5.1.1.20
   L-alanine-D-glutamate <=> L-alanine-L-glutamate  (cytosol)
   Genes: WP_076671765.1

2. L-alanyl-gamma-L-glutamate peptidase, EC 3.4.13.18
   L-alanine-L-glutamate + H2O => L-Alanine + L-Glutamate  (cytosol)
   Genes: WP_076666981.1

3. Murein D,D-endopeptidase (murein4px4px4p) (periplasm)
   H2O + Three disacharide linked murein units (tetrapeptide crosslinked tetrapeptide (A2pm->D-ala) & tetrapeptide corsslinked tetrapeptide (A2pm->D-ala)) (middle of chain) => Three disacharide linked murein units (tetrapeptide crosslinked tetrapeptide (A2pm->D-ala), one uncrosslinked tetrapaptide) (middle of chain)  (periplasm)

4. Murein lytic transglycosylase (murein4px4p4p) (periplasm)
   Three disacharide linked murein units (tetrapeptide crosslinked tetrapeptide (A2pm->D-ala), one uncrosslinked tetrapaptide) (middle of chain) => N-Acetyl-D-glucosamine(anhydrous)N-Acetylmuramyl-tetrapeptide + Two disacharide linked murein units, tetrapeptide corsslinked tetrapeptide (A2pm->D-ala) (middle of chain)  (periplasm)
   Genes: WP_083704277.1

5. GlcNAc-anhMurNAc tetrapeptide transport in via proton symport (periplasm)
   N-Acetyl-D-glucosamine(anhydrous)N-Acetylmuramyl-tetrapeptide [periplasm] + H+ [periplasm] => N-Acetyl-D-glucosamine(anhydrous)N-Acetylmuramyl-tetrapeptide [cytosol] + H+ [cytosol]

6. N-Acetyl-D-glucosamine(anhydrous)N-Acetylmuramyl-tetrapeptide amidase
   N-Acetyl-D-glucosamine(anhydrous)N-Acetylmuramyl-tetrapeptide + H2O => L-alanine-D-glutamate-meso-2,6-diaminoheptanedioate-D-alanine + N-Acetyl-D-glucosamine(anhydrous)N-Acetylmuramic acid  (cytosol)
   Genes: WP_076671761.1

7. Tetrapeptide L,D-carboxypeptidase
   L-alanine-D-glutamate-meso-2,6-diaminoheptanedioate-D-alanine + H2O => L-alanine-D-glutamate-meso-2,6-diaminoheptanedioate + D-Alanine  (cytosol)
   Genes: WP_076671438.1

8. UDP-N-acetylmuramate:L-alanyl-gamma-D-glutamyl-meso-diaminopimelate ligase
   L-alanine-D-glutamate-meso-2,6-diaminoheptanedioate + ATP + UDP-N-acetylmuramate => ADP + H+ + Phosphate + UDP-N-acetylmuramoyl-L-alanyl-D-gamma-glutamyl-meso-2,6-diaminopimelate  (cytosol)
   Genes: WP_076670432.1

9. UDP-N-acetylmuramate:L-alanyl-gamma-D-glutamyl-meso-diaminopimelate-D-alanine ligase
   L-alanine-D-glutamate-meso-2,6-diaminoheptanedioate-D-alanine + ATP + UDP-N-acetylmuramate => ADP + H+ + Phosphate + UDP-N-acetylmuramoyl-L-alanyl-D-gamma-glutamyl-meso-2,6-diaminopimelate-D-alanine  (cytosol)
   Genes: WP_076670432.1

10. UDP-N-acetylmuramoyl-L-alanyl-D-gamma-glutamyl-meso-2,6-diaminopimelate-D-alanine L,D-carboxypeptidase
   H2O + UDP-N-acetylmuramoyl-L-alanyl-D-gamma-glutamyl-meso-2,6-diaminopimelate-D-alanine => D-Alanine + UDP-N-acetylmuramoyl-L-alanyl-D-gamma-glutamyl-meso-2,6-diaminopimelate  (cytosol)
   Genes: WP_076671438.1

11. N-Acetyl-D-glucosamine(anhydrous)N-Acetylmuramyl beta -1,4-N-acetylglucosaminidase
   N-Acetyl-D-glucosamine(anhydrous)N-Acetylmuramic acid + H2O => N-Acetyl-D-glucosamine + 1,6-anhydrous-N-Acetylmuramate  (cytosol)

12. N-acetylglucosamine kinase, EC 2.7.1.59
   N-Acetyl-D-glucosamine + ATP => N-Acetyl-D-glucosamine 6-phosphate + ADP + H+  (cytosol)

13. 1,6-anhydrous-N-Acetylmuramate kinase
   1,6-anhydrous-N-Acetylmuramate + ATP + H2O => N-acetylmuramate 6-phosphate + ADP + H+  (cytosol)
   Genes: WP_076666805.1

14. N-Acetyl-D-glucosamine(anhydrous)N-Acetylmuramyl-tetrapeptide L,D-carboxypeptidase
   N-Acetyl-D-glucosamine(anhydrous)N-Acetylmuramyl-tetrapeptide + H2O => D-Alanine + N-Acetyl-D-glucosamine(anhydrous)N-Acetylmuramyl-tripeptide  (cytosol)
   Genes: WP_076671438.1

15. N-Acetyl-D-glucosamine(anhydrous)N-Acetylmuramyl-tripeptide amidase
   N-Acetyl-D-glucosamine(anhydrous)N-Acetylmuramyl-tripeptide + H2O => L-alanine-D-glutamate-meso-2,6-diaminoheptanedioate + N-Acetyl-D-glucosamine(anhydrous)N-Acetylmuramic acid  (cytosol)
   Genes: WP_076671761.1

16. N-Acetyl-D-glucosamine(anhydrous)N-Acetylmuramyl-tetrapeptide beta -1,4-N-acetylglucosaminidase
   N-Acetyl-D-glucosamine(anhydrous)N-Acetylmuramyl-tetrapeptide + H2O => N-Acetyl-D-glucosamine + 1,6-anhydrous-N-Acetylmuramyl-tetrapeptide  (cytosol)

17. Anhydrous-N-Acetylmuramyl-tetrapeptide amidase
   1,6-anhydrous-N-Acetylmuramyl-tetrapeptide + H2O => L-alanine-D-glutamate-meso-2,6-diaminoheptanedioate-D-alanine + 1,6-anhydrous-N-Acetylmuramate  (cytosol)
   Genes: WP_076671761.1

18. Anhydrous-N-Acetylmuramyl-tetrapeptide L,D-carboxypeptidase
   1,6-anhydrous-N-Acetylmuramyl-tetrapeptide + H2O => D-Alanine + 1,6-anhydrous-N-Acetylmuramyl-tripeptide  (cytosol)
   Genes: WP_076671438.1

19. Anhydrous-N-Acetylmuramyl-tripeptide amidase
   1,6-anhydrous-N-Acetylmuramyl-tripeptide + H2O => L-alanine-D-glutamate-meso-2,6-diaminoheptanedioate + 1,6-anhydrous-N-Acetylmuramate  (cytosol)
   Genes: WP_076671761.1

20. Murein D,D-endopeptidase (murein4px4p) (periplasm)
   H2O + Two disacharide linked murein units, tetrapeptide corsslinked tetrapeptide (A2pm->D-ala) (middle of chain) => Two linked disacharide tetrapeptide murein units (uncrosslinked, middle of chain)  (periplasm)

21. Murein lytic transglycosylase (murein4p4p) (periplasm)
   Two linked disacharide tetrapeptide murein units (uncrosslinked, middle of chain) => 2 N-Acetyl-D-glucosamine(anhydrous)N-Acetylmuramyl-tetrapeptide  (periplasm)
   Genes: WP_083704277.1

22. Murein L,D-endopeptidase (murein3px3p) (periplasm)
   H2O + Two disacharide linked murein units, tripeptide crosslinked tripeptide (A2pm->A2pm) (middle of chain) => Two linked disacharide tripeptide murein units (uncrosslinked, middle of chain)  (periplasm)
   Genes: WP_076665553.1 or WP_076666331.1 or WP_076666384.1 or WP_076666938.1 or WP_076668142.1 or WP_076670760.1 or WP_076670781.1 or WP_076671401.1 or WP_076671566.1

23. Murein lytic transglycosylase (murein3p3p) (periplasm)
   Two linked disacharide tripeptide murein units (uncrosslinked, middle of chain) => 2 N-Acetyl-D-glucosamine(anhydrous)N-Acetylmuramyl-tripeptide  (periplasm)
   Genes: WP_083704277.1

24. GlcNAc-anhMurNAc tripeptide transport in via proton symport (periplasm)
   N-Acetyl-D-glucosamine(anhydrous)N-Acetylmuramyl-tripeptide [periplasm] + H+ [periplasm] => N-Acetyl-D-glucosamine(anhydrous)N-Acetylmuramyl-tripeptide [cytosol] + H+ [cytosol]

25. Murein L,D-endopeptidase (murein5px3p) (periplasm)
   H2O + Two disacharide linked murein units, pentapeptide corsslinked tripeptide (A2pm->A2pm) (middle of chain) => Two linked disacharide pentapeptide and tripeptide murein units (uncrosslinked, middle of chain)  (periplasm)
   Genes: WP_076665553.1 or WP_076666331.1 or WP_076666384.1 or WP_076666938.1 or WP_076668142.1 or WP_076670760.1 or WP_076670781.1 or WP_076671401.1 or WP_076671566.1

26. Murein lytic transglycosylase (murein4p3p) (periplasm)
   Two linked disacharide tetrapeptide and tripeptide murein units (uncrosslinked, middle of chain) => N-Acetyl-D-glucosamine(anhydrous)N-Acetylmuramyl-tripeptide + N-Acetyl-D-glucosamine(anhydrous)N-Acetylmuramyl-tetrapeptide  (periplasm)
   Genes: WP_083704277.1